Pentose and glucuronate interconversions - Qiania dongpingensis
KEGG pathway qdo00040
Organism: Qiania dongpingensis (Prokaryotes > Bacteria > Clostridia > Qiania)
Genes are placed on KEGG's reference pathway by orthology. The organism may not use every step.
Class: Metabolism > Carbohydrate metabolism

## Reactions
- Xylitol <=> D-Xylulose. Xylitol + NAD+ <=> D-Xylulose + NADH + H+ (R01896, EC 1.1.1.14). Catalysed by L-iditol 2-dehydrogenase: H9Q78_12110.
- D-Xylulose <=> D-Xylulose 5-phosphate. ATP + D-Xylulose <=> ADP + D-Xylulose 5-phosphate (R01639, EC 2.7.1.17). Catalysed by xylulokinase: xylB (H9Q78_06560), xylB (H9Q78_06880), H9Q78_10720.
- D-Glucose 1-phosphate => UDP-glucose. UTP + D-Glucose 1-phosphate <=> Diphosphate + UDP-glucose (R00289, EC 2.7.7.9). Catalysed by UTP--glucose-1-phosphate uridylyltransferase: galU (H9Q78_06945).
- 3-Dehydro-L-gulonate <=> (4R,5S)-4,5,6-Trihydroxy-2,3-dioxohexanoate. 3-Dehydro-L-gulonate + NAD+ <=> (4R,5S)-4,5,6-Trihydroxy-2,3-dioxohexanoate + NADH + H+ (R02637, EC 1.1.1.130). Catalysed by 3-dehydro-L-gulonate 2-dehydrogenase: yiaK (H9Q78_10435).
- 3-Dehydro-L-gulonate <=> (4R,5S)-4,5,6-Trihydroxy-2,3-dioxohexanoate. 3-Dehydro-L-gulonate + NADP+ <=> (4R,5S)-4,5,6-Trihydroxy-2,3-dioxohexanoate + NADPH + H+ (R02639, EC 1.1.1.130). Catalysed by 3-dehydro-L-gulonate 2-dehydrogenase: yiaK.
- 3-Dehydro-L-gulonate => 3-Dehydro-L-gulonate 6-phosphate. 3-Dehydro-L-gulonate + ATP <=> 3-Dehydro-L-gulonate 6-phosphate + ADP (R07127, EC 2.7.1.53). Catalysed by L-xylulokinase: H9Q78_06095.
- L-Xylulose <=> L-Xylulose 5-phosphate. ATP + L-Xylulose <=> ADP + L-Xylulose 5-phosphate (R01901, EC 2.7.1.53). Catalysed by L-xylulokinase: H9Q78_06095.
- L-Xylulose <=> L-Xylulose 1-phosphate. ATP + L-Xylulose <=> ADP + L-Xylulose 1-phosphate (R01902, EC 2.7.1.5). Catalysed by rhamnulokinase: H9Q78_06015, H9Q78_12555, H9Q78_12570.
- D-Xylulose <=> D-Lyxose (R01898, EC 5.3.1.15). Catalysed by D-lyxose ketol-isomerase: H9Q78_10655, H9Q78_10735.
- D-Ribulose 5-phosphate <=> D-Xylulose 5-phosphate (R01529, EC 5.1.3.1). Catalysed by ribulose-phosphate 3-epimerase: H9Q78_03160.
- D-Arabinose <=> D-Ribulose (R01577, EC 5.3.1.3). Catalysed by L-fucose/D-arabinose isomerase: H9Q78_12545, H9Q78_12595.
- D-Ribulose <=> D-Ribulose 5-phosphate. ATP + D-Ribulose <=> ADP + D-Ribulose 5-phosphate (R01526, EC 2.7.1.16). Catalysed by ribulokinase: H9Q78_10260.
- D-Ribulose 1-phosphate <=> Glycerone phosphate + Glycolaldehyde (R12696, EC 4.1.2.17). Catalysed by L-fuculose-phosphate aldolase: H9Q78_10255, H9Q78_12550, H9Q78_12565.
- L-Ribulose <=> L-Ribulose 5-phosphate. ATP + L-Ribulose <=> ADP + L-Ribulose 5-phosphate (R02439, EC 2.7.1.16). Catalysed by ribulokinase: H9Q78_10260.
- L-Ribulose 5-phosphate <=> L-Xylulose 5-phosphate (R03244, EC 5.1.3.22). Catalysed by L-ribulose-5-phosphate 3-epimerase: H9Q78_06090.
- L-Ribulose 5-phosphate <=> D-Xylulose 5-phosphate (R05850, EC 5.1.3.4). Catalysed by L-ribulose-5-phosphate 4-epimerase: H9Q78_00110.
